Peptidoglycan biosynthesis in Saccharomonospora viridis DSM 43017

Class: Cell wall biogenesis. Proteins placed by automatic annotation (unreviewed entries).

Member: D-alanine--D-alanine ligase (EC 6.3.2.4). Genes: ddl (Svir_39720, C7MS57), ddl (Svir_09160, C7MY26)
  2 D-alanine + ATP = D-alanyl-D-alanine + ADP + phosphate + H(+) [RHEA:11224]
Member: UDP-N-acetylmuramate dehydrogenase (EC 1.3.1.98). Genes: murB (Svir_02620, C7MSY3)
  UDP-N-acetyl-alpha-D-muramate + NADP(+) = UDP-N-acetyl-3-O-(1-carboxyvinyl)-alpha-D-glucosamine + NADPH + H(+) [RHEA:12248]
Member: glutamate racemase (EC 5.1.1.3). Genes: murI (Svir_29140, C7MWC3)
  L-glutamate = D-glutamate [RHEA:12813]
Member: UDP-N-acetylmuramoyl-L-alanine--D-glutamate ligase (EC 6.3.2.9). Genes: murD (Svir_27430, C7MV95)
  UDP-N-acetyl-alpha-D-muramoyl-L-alanine + D-glutamate + ATP = UDP-N-acetyl-alpha-D-muramoyl-L-alanyl-D-glutamate + ADP + phosphate + H(+) [RHEA:16429]
Member: UDP-N-acetylglucosamine 1-carboxyvinyltransferase (EC 2.5.1.7). Genes: murA (Svir_29510, C7MX12)
  phosphoenolpyruvate + UDP-N-acetyl-alpha-D-glucosamine = UDP-N-acetyl-3-O-(1-carboxyvinyl)-alpha-D-glucosamine + phosphate [RHEA:18681]
Member: UDP-N-acetylmuramate--L-alanine ligase (EC 6.3.2.8). Genes: murC (Svir_27400, C7MV92)
  UDP-N-acetyl-alpha-D-muramate + L-alanine + ATP = UDP-N-acetyl-alpha-D-muramoyl-L-alanine + ADP + phosphate + H(+) [RHEA:23372]
Member: UDP-N-acetylmuramoyl-L-alanyl-D-glutamate--2,6-diaminopimelate ligase (EC 6.3.2.13). Genes: murE (Svir_27460, C7MV98)
  UDP-N-acetyl-alpha-D-muramoyl-L-alanyl-D-glutamate + meso-2,6-diaminopimelate + ATP = UDP-N-acetyl-alpha-D-muramoyl-L-alanyl-gamma-D-glutamyl-meso-2,6-diaminopimelate + ADP + phosphate + H(+) [RHEA:23676]
Member: UDP-N-acetylmuramoyl-tripeptide--D-alanyl-D-alanine ligase (EC 6.3.2.10). Genes: murF (Svir_27450, C7MV97)
  D-alanyl-D-alanine + UDP-N-acetyl-alpha-D-muramoyl-L-alanyl-gamma-D-glutamyl-meso-2,6-diaminopimelate + ATP = UDP-N-acetyl-alpha-D-muramoyl-L-alanyl-gamma-D-glutamyl-meso-2,6-diaminopimeloyl-D-alanyl-D-alanine + ADP + phosphate + H(+) [RHEA:28374]
Member: phospho-N-acetylmuramoyl-pentapeptide-transferase (EC 2.7.8.13). Genes: mraY (Svir_27440, C7MV96)
  UDP-N-acetyl-alpha-D-muramoyl-L-alanyl-gamma-D-glutamyl-meso-2,6-diaminopimeloyl-D-alanyl-D-alanine + di-trans,octa-cis-undecaprenyl phosphate = di-trans,octa-cis-undecaprenyl diphospho-N-acetyl-alpha-D-muramoyl-L-alanyl-D-glutamyl-meso-2,6-diaminopimeloyl-D-alanyl-D-alanine + UMP [RHEA:28386]
Member: undecaprenyldiphospho-muramoylpentapeptide beta-N-acetylglucosaminyltransferase (EC 2.4.1.227). Genes: murG (Svir_27410, C7MV93)
  di-trans,octa-cis-undecaprenyl diphospho-N-acetyl-alpha-D-muramoyl-L-alanyl-D-glutamyl-meso-2,6-diaminopimeloyl-D-alanyl-D-alanine + UDP-N-acetyl-alpha-D-glucosamine = di-trans,octa-cis-undecaprenyl diphospho-[N-acetyl-alpha-D-glucosaminyl-(1->4)]-N-acetyl-alpha-D-muramoyl-L-alanyl-D-glutamyl-meso-2,6-diaminopimeloyl-D-alanyl-D-alanine + UDP + H(+) [RHEA:31227]
Other members. Genes: Svir_36030 (C7MQN1), Svir_37170 (C7MR77), Svir_28770 (C7MW88)
